Phytoene biosynthesis in Wenjunlia vitaminophila

Class: Carotenoid biosynthesis. Proteins placed by automatic annotation (unreviewed entries).

Other members. Genes: AQ490_27330 (A0A0T6LPY7)
